Selenocysteinyl-tRNA(Sec) biosynthesis in Aerococcus sanguinicola

Class: Aminoacyl-tRNA biosynthesis. Proteins placed by automatic annotation (unreviewed entries).

Sub-pathway: L-seryl-tRNA(Sec) from L-serine and tRNA(Sec)
Step 1 of 1: serine--tRNA ligase (EC 6.1.1.11). Genes: serS (AWM72_04300, A0A0X8FB16)
  tRNA(Sec) + L-serine + ATP = L-seryl-tRNA(Sec) + AMP + diphosphate + H(+) [RHEA:42580]
  tRNA(Ser) + L-serine + ATP = L-seryl-tRNA(Ser) + AMP + diphosphate + H(+) [RHEA:12292]
